MapMan bin: Amino acid metabolism > biosynthesis > aspartate family > aspartate-derived amino acids > isoleucine > acetolactate synthase complex
Species: Miscanthus sinensis
Database: MapMan bin assignment (PLAZA 5.0)
Identifier: 4.1.2.2.8.3
Parent bin: Amino acid metabolism > biosynthesis > aspartate family > aspartate-derived amino acids > isoleucine
Child terms with annotated genes: Amino acid metabolism > biosynthesis > aspartate family > aspartate-derived amino acids > isoleucine > acetolactate synthase complex > catalytic subunit (2); Amino acid metabolism > biosynthesis > aspartate family > aspartate-derived amino acids > isoleucine > acetolactate synthase complex > regulatory subunit (4)

Amino acid metabolism > biosynthesis > aspartate family > aspartate-derived amino acids > isoleucine > acetolactate synthase complex > catalytic subunit (2):
Misin08G146800 Misin07G360700

Amino acid metabolism > biosynthesis > aspartate family > aspartate-derived amino acids > isoleucine > acetolactate synthase complex > regulatory subunit (4):
Misin07G399400, Misin08G195100, Misin10G062900, MisinT442100
